MapMan bin: Cell division > DNA replication > elongation > DNA polymerase delta complex > component POLD1
Species: Marchantia polymorpha
Database: MapMan bin assignment (MapMan store resource 538)
Identifier: 13.1.3.2.1
Parent bin: Cell division > DNA replication > elongation > DNA polymerase delta complex

Genes assigned to this bin (1):
- mapoly0087s0021
